Organism: Loigolactobacillus coryniformis subsp. torquens DSM 20004 = KCTC 3535. Proteins placed by automatic annotation (unreviewed entries).

Member: glucose-1-phosphate adenylyltransferase (EC 2.7.7.27). Genes: glgC (LC20004_12990, A0A2D1KRJ6)
  alpha-D-glucose 1-phosphate + ATP + H(+) = ADP-alpha-D-glucose + diphosphate [RHEA:12120]
Member: starch synthase (EC 2.4.1.21). Genes: glgA (LC20004_12980, A0A2D1KRJ1)
  [(1->4)-alpha-D-glucosyl](n) + ADP-alpha-D-glucose = [(1->4)-alpha-D-glucosyl](n+1) + ADP + H(+) [RHEA:18189]
Other members. Genes: glgB (LC20004_12995, A0A2D1KRP3)

Pathway: glycogen biosynthesis (glycan biosynthesis) in Loigolactobacillus coryniformis subsp. torquens DSM 20004 = KCTC 3535.
